Glycine biosynthesis in Fontibacillus panacisegetis

Class: Amino-acid biosynthesis. Proteins placed by automatic annotation (unreviewed entries).

Sub-pathway: glycine from L-serine
Step 1 of 1: glycine hydroxymethyltransferase (EC 2.1.2.1). Genes: glyA (SAMN04488542_11978, A0A1G7PR09), glyA (FHR92_002169, A0A7W3ST62)
  (6R)-5,10-methylene-5,6,7,8-tetrahydrofolate + glycine + H2O = (6S)-5,6,7,8-tetrahydrofolate + L-serine [RHEA:15481]
